One subsystem of Gut microbiome atlas model msp_1692, a genome-scale metabolic model of unclassified Muribaculaceae (metagenomic species pangenome msp_1692): 62 reactions.
The model file names no subsystems; reactions are grouped by the subsystem or pathway that their identifiers have in BiGG, VMH, KEGG or MetaCyc, so a group may be only a fragment of its pathway.

1. ATP pyrophosphate-lyase (cyclizing), EC 4.6.1.1
   ATP → PPi + cAMP  (cytosol)

2. ATP:AMP phosphotransferase, EC 2.7.4.3
   ATP + AMP ⇌ 2 ADP  (cytosol)

3. Urea amidohydrolase, EC 3.5.1.5
   H2O + 2 H+ + Urea → CO2 + 2 NH3  (cytosol)

4. AMP phosphoribohydrolase, EC 3.2.2.4
   H2O + AMP ⇌ ribose-5-phosphate + Adenine  (cytosol)

5. AMP:pyrophosphate phosphoribosyltransferase, EC 2.4.2.7, 2.4.2.8
   PRPP + Adenine → PPi + AMP  (cytosol)

6. Adenosine:orthophosphate ribosyltransferase, EC 2.4.2.1
   Phosphate + H+ + Adenosine ⇌ Adenine + Ribose 1-phosphate  (cytosol)

7. Deoxyadenosine:orthophosphate ribosyltransferase, EC 2.4.2.1, 2.4.2.4
   Phosphate + H+ + Deoxyadenosine ⇌ Adenine + deoxyribose-1-phosphate  (cytosol)

8. Deoxyguanosine:orthophosphate ribosyltransferase, EC 2.4.2.1, 2.4.2.4
   Phosphate + H+ + Deoxyguanosine ⇌ Guanine + deoxyribose-1-phosphate  (cytosol)

9. GMP:pyrophosphate phosphoribosyltransferase, EC 2.4.2.7, 2.4.2.8, 2.4.2.22
   PRPP + Guanine → PPi + GMP  (cytosol)

10. ATP:(d)GMP phosphotransferase, EC 2.7.4.8
   ATP + GMP ⇌ ADP + GDP  (cytosol)

11. Guanosine 5'-monophosphate phosphohydrolase, EC 3.1.3.5, 3.1.3.5
   H2O + GMP → Phosphate + H+ + Guanosine  (cytosol)

12. guanosine:orthophosphate ribosyltransferase, EC 2.4.2.1, 2.4.2.15
   Phosphate + H+ + Guanosine ⇌ Guanine + Ribose 1-phosphate  (cytosol)

13. Guanine aminohydrolase, EC 3.5.4.3
   H2O + H+ + Guanine → NH3 + XAN  (cytosol)

14. XMP:pyrophosphate phosphoribosyltransferase, EC 2.4.2.22, 2.4.2.8
   PRPP + XAN → PPi + XMP  (cytosol)

15. IMP:NAD+ oxidoreductase, EC 1.1.1.205
   H2O + NAD + IMP ⇌ NADH + H+ + XMP  (cytosol)

16. Xanthosine-5'-phosphate:ammonia ligase (AMP-forming), EC 6.3.4.1, 6.3.5.2
   ATP + NH3 + XMP ⇌ PPi + AMP + H+ + GMP  (cytosol)

17. Xanthosine-5'-phosphate:L-glutamine amido-ligase (AMP-forming), EC 6.3.5.2
   H2O + ATP + L-Glutamine + XMP → PPi + AMP + L-Glutamate + H+ + GMP  (cytosol)

18. Xanthosine 5'-phosphate phosphohydrolase, EC 3.1.3.5, 3.1.3.5
   H2O + XMP → Phosphate + H+ + Xanthosine  (cytosol)

19. Xanthosine:orthophosphate ribosyltransferase, EC 2.4.2.1
   Phosphate + H+ + Xanthosine ⇌ XAN + Ribose 1-phosphate  (cytosol)

20. inosine:orthophosphate ribosyltransferase, EC 2.4.2.1, 2.4.2.15
   Phosphate + H+ + Inosine ⇌ HYXN + Ribose 1-phosphate  (cytosol)

21. IMP:pyrophosphate phosphoribosyltransferase, EC 2.4.2.8
   PRPP + HYXN → PPi + IMP  (cytosol)

22. Inosine 5'-monophosphate phosphohydrolase, EC 3.1.3.5, 3.1.3.5
   H2O + IMP → Phosphate + H+ + Inosine  (cytosol)

23. IMP 1,2-hydrolase (decyclizing), EC 3.5.4.10
   H2O + IMP ⇌ FAICAR  (cytosol)

24. IMP:L-aspartate ligase (GDP-forming), EC 6.3.4.4
   GTP + L-Aspartate + IMP ⇌ Phosphate + GDP + 2 H+ + Adenylosuccinate  (cytosol)

25. N6-(1,2-Dicarboxyethyl)AMP AMP-lyase, EC 4.3.2.2
   Adenylosuccinate ⇌ AMP + Fumarate  (cytosol)

26. 1-(5'-Phosphoribosyl)-5-amino-4-(N-succinocarboxamide)-imidazole, EC 4.3.2.2
   SAICAR ⇌ Fumarate + AICAR  (cytosol)

27. 10-Formyltetrahydrofolate:5'-phosphoribosyl-5-amino-4-, EC 2.1.2.3
   10-Formyltetrahydrofolate + AICAR → Tetrahydrofolate + FAICAR  (cytosol)

28. Deoxyinosine:orthophosphate ribosyltransferase, EC 2.4.2.1, 2.4.2.4
   Phosphate + H+ + Deoxyinosine ⇌ HYXN + deoxyribose-1-phosphate  (cytosol)

29. Adenosine 5'-monophosphate phosphohydrolase, EC 3.1.3.5, 3.1.3.5
   H2O + AMP → Phosphate + H+ + Adenosine  (cytosol)

30. ATP:nucleoside-diphosphate phosphatransferase, EC 2.7.4.6
   ATP + GDP ⇌ ADP + GTP  (cytosol)

31. ATP:nucleoside-diphosphate phosphatransferase, EC 2.7.4.6
   ATP + NDP ⇌ ADP + NTP  (cytosol)

32. Guanosine-3',5'-bis(diphosphate) 3'-pyrophosphohydrolase, EC 3.1.7.2
   H2O + Guanosine 3',5'-bis(diphosphate) → PPi + GDP  (cytosol)

33. Guanosine 5'-triphosphate pyrophosphohydrolase, EC 3.6.1.8, 3.6.1.19
   H2O + GTP → PPi + GMP  (cytosol)

34. ATP:GTP 3'-pyrophosphotransferase, EC 2.7.6.5
   ATP + GTP → AMP + Guanosine 5'-triphosphate,3'-diphosphate  (cytosol)

35. GTP pyrophosphate-lyase (cyclizing), EC 4.6.1.1, 4.6.1.2
   GTP → PPi + cGMP  (cytosol)

36. ATP:nucleoside-diphosphate phosphatransferase, EC 2.7.4.6
   ATP + IDP ⇌ ADP + ITP  (cytosol)

37. Inosine 5'-triphosphate pyrophosphohydrolase, EC 3.6.1.8, 3.6.1.19
   H2O + ITP → PPi + IMP  (cytosol)

38. ADPribose ribophosphohydrolase, EC 3.6.1.13
   H2O + ADPribose → AMP + ribose-5-phosphate  (cytosol)

39. 5-Phosphoribosylamine:pyrophosphate phosphoribosyltransferase, EC 2.4.2.14
   H2O + L-Glutamine + PRPP → PPi + L-Glutamate + 5-Phosphoribosylamine  (cytosol)

40. 5-Phospho-D-ribosylamine:glycine ligase (ADP-forming), EC 6.3.4.13
   ATP + Glycine + 5-Phosphoribosylamine → ADP + Phosphate + H+ + GAR  (cytosol)

41. 10-Formyltetrahydrofolate:5'-phosphoribosylglycinamide, EC 2.1.2.2
   10-Formyltetrahydrofolate + GAR → H+ + Tetrahydrofolate + N-Formyl-GAR  (cytosol)

42. 5'-Phosphoribosylformylglycinamide:L-glutamine amido-ligase, EC 6.3.5.3
   H2O + ATP + L-Glutamine + N-Formyl-GAR → ADP + Phosphate + L-Glutamate + H+ + 5'-Phosphoribosylformylglycinamidine  (cytosol)

43. 2-(Formamido)-N1-(5-phosphoribosyl)acetamidine cyclo-ligase, EC 6.3.3.1
   ATP + 5'-Phosphoribosylformylglycinamidine ⇌ ADP + Phosphate + H+ + AIR  (cytosol)

44. APS:ATP adenylyltransferase, EC 2.7.7.53
   ATP + APS → Sulfate + H+ + AppppA  (cytosol)

45. ADP:ATP adenylyltransferase, EC 2.7.7.53
   Phosphate + H+ + AppppA → ATP + ADP  (cytosol)

46. XTP pyrophosphohydrolase, EC 3.6.1.19
   H2O + XTP → PPi + XMP  (cytosol)

47. ATP:nucleoside-diphosphate phosphatransferase, EC 2.7.4.6
   ATP + dIDP ⇌ ADP + dITP  (cytosol)

48. 2'-Deoxyinosine-5'-triphosphate pyrophosphohydrolase, EC 3.6.1.19
   H2O + dITP → PPi + dIMP  (cytosol)

49. 2',3'-Cyclic AMP 3'-nucleotidohydrolase, EC 3.1.4.16
   H2O + 2',3'-Cyclic AMP → 3'-AMP  (cytosol)

50. 3'-Adenosine monophosphate phosphohydrolase, EC 3.1.3.6
   H2O + 3'-AMP → Phosphate + H+ + Adenosine  (cytosol)

51. 1-(5'-Phosphoribosyl)-5-amino-4-imidazolecarboxamide:pyrophosphate, EC 2.4.2.7
   PRPP + 5-Amino-4-imidazolecarboxyamide → PPi + AICAR  (cytosol)

52. 1-(5-Phosphoribosyl)-5-amino-4-carboxyimidazole:L-aspartate ligase, EC 6.3.2.6
   ATP + L-Aspartate + 5'-Phosphoribosyl-4-carboxy-5-aminoimidazole → ADP + Phosphate + 2 H+ + SAICAR  (cytosol)

53. 2',3'-Cyclic GMP 3'-nucleotidohydrolase, EC 3.1.4.16
   H2O + 2',3'-Cyclic GMP → Gp  (cytosol)

54. Guanosine 3'-phosphate phosphohydrolase, EC 3.1.3.6
   H2O + Gp → Phosphate + H+ + Guanosine  (cytosol)

55. 5-carboxyamino-1-(5-phospho-D-ribosyl)imidazole carboxymutase, EC 5.4.99.18
   5'-Phosphoribosyl-4-carboxy-5-aminoimidazole → H+ + 5-phosphoribosyl-5-carboxyaminoimidazole  (cytosol)

56. Ribonucleotide reductase: GDP, EC 1.17.4.1
   GDP + trdrd → H2O + dGDP + trdox  (cytosol)

57. ATP:nucleoside-diphosphate phosphatransferase, EC 2.7.4.6
   ATP + dGDP ⇌ ADP + dGTP  (cytosol)

58. 2'-Deoxyguanosine 5'-triphosphate pyrophosphohydrolase, EC 3.6.1.19
   H2O + dGTP → PPi + dGMP  (cytosol)

59. 2'-Deoxyguanosine 5'-monophosphate phosphohydrolase, EC 3.1.3.5, 3.1.3.5
   H2O + dGMP → Phosphate + H+ + Deoxyguanosine  (cytosol)

60. dGTP triphosphohydrolase, EC 3.1.5.1
   H+ + Deoxyguanosine + Triphosphate → H2O + dGTP  (cytosol)

61. ATP:(d)GMP phosphotransferase, EC 2.7.4.12, 2.7.4.8
   ATP + dGMP ⇌ ADP + dGDP  (cytosol)

62. Ribonucleotide reductase: GTP, EC 1.17.4.2
   GTP + trdrd → H2O + dGTP + trdox  (cytosol)

Subsystem: Purine metabolism